Pathway: Longevity regulating pathway - multiple species - Enhydra lutris kenyoni (northern sea otter)
KEGG pathway elk04213
Organism: Enhydra lutris kenyoni (northern sea otter) (Eukaryotes > Animals > Mammals > Carnivora)
The steps and any description are KEGG's general ones. This genome's genes are matched to them by orthology.
Class: Organismal Systems > Aging

Interactions and regulation (reference wiring, genes placed by orthology)
111150279 [INS] activates 111161798 [INSR].
111161798 [INSR] activates 111143995 [IRS1] group (111143995 [IRS1], 111147115 [IRS2], 111146232 [IRS3], 111161266 [IRS4]).
111143995 [IRS1] group activates 111147545 [PIK3CA_B_D] group (111147545 [PIK3CA_B_D], 111154641 [PIK3CA_B_D], 111155003 [PIK3CA_B_D], 111143470 [PIK3R1_2_3], 111143790 [PIK3R1_2_3], 111155224 [PIK3R1_2_3]).
111147545 [PIK3CA_B_D] group activates Phosphatidylinositol-3,4,5-trisphosphate.
Phosphatidylinositol-3,4,5-trisphosphate activates 111148765 [AKT]/111150885 [AKT]/111161374 [AKT].
111148765 [AKT]/111150885 [AKT]/111161374 [AKT] activates ADCY3 group (ADCY3, 111157054 [ADCY1], 111153427 [ADCY2], 111162403 [ADCY4], 111155044 [ADCY5], 111157825 [ADCY6], 111157326 [ADCY7], 111146667 [ADCY8], 111156133 [ADCY9]).
111148765 [AKT]/111150885 [AKT]/111161374 [AKT] inhibits 111158571 [FOXO1]/111158279 [FOXO3] by phosphorylation.
111148765 [AKT]/111150885 [AKT]/111161374 [AKT] activates 111154883 [MTOR]/111160429 [RAPTOR]/111160809 [AKT1S1] by phosphorylation.
111148765 [AKT]/111150885 [AKT]/111161374 [AKT] indirectly activates 111141175 [PRKAA] group (111141175 [PRKAA], 111143318 [PRKAA], 111140283 [PRKAB], 111156531 [PRKAB], 111162051 [PRKAB], 111142413 [PRKAG], 111154394 [PRKAG], 111157789 [PRKAG]).
ADCY3 group activates 3',5'-Cyclic AMP.
3',5'-Cyclic AMP activates 111143399 [PKA]/111162516 [PKA].
111143399 [PKA]/111162516 [PKA] inhibits 111158571 [FOXO1]/111158279 [FOXO3] by phosphorylation.
111158571 [FOXO1]/111158279 [FOXO3] induces expression of 111158728 [SOD2], 111149443 [katE] and 111158319 [ATG5].
111141175 [PRKAA] group inhibits 111154883 [MTOR]/111160429 [RAPTOR]/111160809 [AKT1S1].
111154883 [MTOR]/111160429 [RAPTOR]/111160809 [AKT1S1] activates 111149588 [RPS6KB]/111151757 [RPS6KB] by phosphorylation.
111142036 [IGF1]/111142293 [IGF1] activates 111152643 [IGF1R].
111152643 [IGF1R] activates 111140316 [HRAS]/111159984 [KRAS]/111143238 [NRAS].
111140316 [HRAS]/111159984 [KRAS]/111143238 [NRAS] activates 111147545 [PIK3CA_B_D] group.
111150279 [INS]/111142036 [IGF1]/111142293 [IGF1] activates 111152643 [IGF1R].
111152643 [IGF1R] activates 111143995 [IRS1] and 111147545 [PIK3CA_B_D] group.
111143995 [IRS1] activates 111147545 [PIK3CA_B_D] group.
111148765 [AKT]/111150885 [AKT]/111161374 [AKT] inhibits 111158279 [FOXO3] by phosphorylation.
111148765 [AKT]/111150885 [AKT]/111161374 [AKT] activates 111154883 [MTOR]/111160429 [RAPTOR] by phosphorylation.
111158279 [FOXO3] induces expression of 111158728 [SOD2]/111155698 [SOD1] and 111140378 [HSPA1_6_8] group (111140378 [HSPA1_6_8], 111150684 [HSPA1_6_8], 111152250 [HSPA1_6_8], 111152323 [HSPA1_6_8], 111153698 [HSPA1_6_8], 111156739 [HSPA1_6_8], 111159682 [HSPA1_6_8], 111153702 [CRYAB]).
111154883 [MTOR]/111160429 [RAPTOR] activates 111149588 [RPS6KB]/111151757 [RPS6KB] by phosphorylation.
111154883 [MTOR]/111160429 [RAPTOR] inhibits 111144960 [EIF4EBP2].
111144960 [EIF4EBP2] induces expression of 111158728 [SOD2]/111155698 [SOD1] and 111140378 [HSPA1_6_8] group.
111145159 [SIRT1] activates 111158571 [FOXO1]/111158279 [FOXO3].
111141175 [PRKAA] group inhibits 111154883 [MTOR]/111160429 [RAPTOR].
111142974 [HDAC1_2]/111158262 [HDAC1_2] indirectly inhibits 111145159 [SIRT1].
111161798 [INSR] activates 111143995 [IRS1] and 111147545 [PIK3CA_B_D]/111154641 [PIK3CA_B_D]/111155003 [PIK3CA_B_D].
111143995 [IRS1] activates 111147545 [PIK3CA_B_D]/111154641 [PIK3CA_B_D]/111155003 [PIK3CA_B_D].
111147545 [PIK3CA_B_D]/111154641 [PIK3CA_B_D]/111155003 [PIK3CA_B_D] activates Phosphatidylinositol-3,4,5-trisphosphate.
111149588 [RPS6KB]/111151757 [RPS6KB] inhibits 111141834 [FOXA2].
111141834 [FOXA2] induces expression of 111158728 [SOD2] and 111149443 [katE].
111158279 [FOXO3] induces expression of 111158728 [SOD2] and 111149443 [katE].
111145159 [SIRT1] activates 111158279 [FOXO3].

Genes
111147545: phosphatidylinositol 4,5-bisphosphate 3-kinase catalytic subunit alpha isoform [K00922; EC 2.7.1.153]
111154641: phosphatidylinositol 4,5-bisphosphate 3-kinase catalytic subunit delta isoform isoform X1 [K00922; EC 2.7.1.153]
111155003: LOW QUALITY PROTEIN: phosphatidylinositol 4,5-bisphosphate 3-kinase catalytic subunit beta isoform [K00922; EC 2.7.1.153]
111143470: phosphoinositide-3-kinase regulatory subunit alpha/beta/delta [K02649]
111143790: phosphoinositide-3-kinase regulatory subunit alpha/beta/delta [K02649]
111155224: phosphoinositide-3-kinase regulatory subunit alpha/beta/delta [K02649]
111140316: GTPase HRas isoform X1 [K02833]
111140378: heat shock 70 kDa protein 1 [K03283]
111150684: heat shock cognate 71 kDa protein-like isoform X1 [K03283]
111152250: heat shock 70 kDa protein 1-like [K03283]
111152323: heat shock 70 kDa protein 1 [K03283]
111153698: heat shock cognate 71 kDa protein [K03283]
111156739: heat shock cognate 71 kDa protein-like isoform X1 [K03283]
111159682: heat shock cognate 71 kDa protein-like isoform X1 [K03283]
CLPB (111159438): caseinolytic peptidase B protein homolog isoform X1 [K03695]
111149443: catalase isoform X1 [K03781; EC 1.11.1.6]
111143399: cAMP-dependent protein kinase catalytic subunit beta isoform X1 [K04345; EC 2.7.11.11]
111162516: cAMP-dependent protein kinase catalytic subunit alpha isoform X1 [K04345; EC 2.7.11.11]
111148765: RAC-alpha serine/threonine-protein kinase isoform X1 [K04456; EC 2.7.11.1]
111150885: RAC-gamma serine/threonine-protein kinase isoform X1 [K04456; EC 2.7.11.1]
111161374: RAC-beta serine/threonine-protein kinase [K04456; EC 2.7.11.1]
111150279: insulin [K04526]
111161798: insulin receptor isoform X1 [K04527; EC 2.7.10.1]
111158728: superoxide dismutase [Mn], mitochondrial [K04564; EC 1.15.1.1]
111155698: superoxide dismutase [Cu-Zn] isoform X1 [K04565; EC 1.15.1.1]
111149588: ribosomal protein S6 kinase beta-2 isoform X1 [K04688; EC 2.7.11.1]
111151757: ribosomal protein S6 kinase beta-1 isoform X1 [K04688; EC 2.7.11.1]
111152643: insulin-like growth factor 1 receptor [K05087; EC 2.7.10.1]
111142036: insulin-like growth factor I isoform X1 [K05459]
111142293: insulin-like growth factor I [K05459]
111142974: histone deacetylase 1 isoform X1 [K06067; EC 3.5.1.98]
111158262: histone deacetylase 2 isoform X1 [K06067; EC 3.5.1.98]
111147115: insulin receptor substrate 2 [K07187]
111141175: 5'-AMP-activated protein kinase catalytic subunit alpha-1 isoform X1 [K07198; EC 2.7.11.31]
111143318: 5'-AMP-activated protein kinase catalytic subunit alpha-2 [K07198; EC 2.7.11.31]
111140283: 5'-AMP-activated protein kinase, regulatory beta subunit [K07199]
111156531: 5'-AMP-activated protein kinase, regulatory beta subunit [K07199]
111162051: 5'-AMP-activated protein kinase, regulatory beta subunit [K07199]
111142413: 5'-AMP-activated protein kinase, regulatory gamma subunit [K07200]
111154394: 5'-AMP-activated protein kinase, regulatory gamma subunit [K07200]
111157789: 5'-AMP-activated protein kinase, regulatory gamma subunit [K07200]
111158571: forkhead box protein O1 [K07201]
111154883: serine/threonine-protein kinase mTOR [K07203; EC 2.7.11.1]
111160429: regulatory associated protein of mTOR [K07204]
111159984: GTPase KRas isoform X1 [K07827]
111143238: GTPase NRas [K07828]
111141834: forkhead box protein A2, hepatocyte nuclear factor 3-beta [K08035]
111157054: adenylate cyclase type 1 [K08041; EC 4.6.1.1]
111153427: adenylate cyclase type 2 [K08042; EC 4.6.1.1]
ADCY3 (111154044): adenylate cyclase type 3 isoform X1 [K08043; EC 4.6.1.1]
111162403: adenylate cyclase type 4 isoform X1 [K08044; EC 4.6.1.1]
111155044: adenylate cyclase type 5 [K08045; EC 4.6.1.1]
111157825: adenylate cyclase type 6 [K08046; EC 4.6.1.1]
111157326: adenylate cyclase type 7 isoform X1 [K08047; EC 4.6.1.1]
111146667: adenylate cyclase type 8 [K08048; EC 4.6.1.1]
111156133: adenylate cyclase type 9 [K08049; EC 4.6.1.1]
111158319: autophagy-related protein 5 [K08339]
111158279: forkhead box protein O3 [K09408]
111153702: alpha-crystallin B chain isoform X1 [K09542]
111145159: NAD-dependent protein deacetylase sirtuin-1 isoform X1 [K11411; EC 2.3.1.286]
111143995: insulin receptor substrate 1 [K16172]
111160809: proline-rich AKT1 substrate 1 [K16184]
111146232: insulin receptor substrate 3 [K17445]
111161266: insulin receptor substrate 4 [K17446]
111144960: eukaryotic translation initiation factor 4E binding protein 2 [K18644]
